Protoheme biosynthesis in Amycolatopsis alba DSM 44262

Class: Porphyrin-containing compound metabolism. Proteins placed by automatic annotation (unreviewed entries).

Member: coproporphyrinogen III oxidase (coproporphyrin-forming) (EC 1.3.3.15). Genes: hemG (CFP75_33885, A0A229RDV5)
  coproporphyrinogen III + 3 O2 = coproporphyrin III + 3 H2O2 [RHEA:43436]
Member: coproporphyrin ferrochelatase (EC 4.99.1.9). Genes: cpfC (CFP75_04505, A0A229S5Z3)
  Fe-coproporphyrin III + 2 H(+) = coproporphyrin III + Fe(2+) [RHEA:49572]
